Photosystem I in Fischerella NIES-3754

Genome GCF_001548455.1 (Cyanobacteriota); 17 of 17 orthologous groups present.

- PsaA, Photosystem I reaction center subunit A1, PsaA (COG5701): FIS3754_RS11120 (WP_062246779.1, 788 aa), FIS3754_RS13640 (WP_009454571.1, 752 aa)
- PsaB, Photosystem I reaction center subunit A2, PsaB (COG5702): FIS3754_RS11115 (WP_062246777.1, 741 aa), FIS3754_RS13635 (WP_062247340.1, 741 aa)
- PsaC, Photosystem I reaction center iron-sulfur center subunit VII, PsaC (COG5703): FIS3754_RS06890 (WP_009458117.1, 81 aa)
- PsaD, Photosystem I reaction center subunit II, PsaD (COG5704): FIS3754_RS17860 (WP_062248538.1, 142 aa)
- PsaE, Photosystem I reaction center subunit IV, PsaE (COG5705): FIS3754_RS04575 (WP_062244332.1, 72 aa)
- PsaF, Photosystem I reaction center subunit III, PsaF (COG5706): FIS3754_RS07110 (WP_062245561.1, 165 aa), FIS3754_RS11195 (WP_062246801.1, 159 aa)
- PsaI, Photosystem I reaction center subunit VIII, PsaI (COG5707): FIS3754_RS11105 (WP_219724887.1, 67 aa), FIS3754_RS24790 (WP_009460052.1, 43 aa)
- PsaJ, Photosystem I reaction center subunit IX, PsaJ (COG5708): FIS3754_RS24080 (WP_009459082.1, 45 aa), FIS3754_RS24310 (WP_071846743.1, 48 aa)
- PsaK, Photosystem I reaction center subunit X, PsaK (COG5709): FIS3754_RS02325 (WP_009456517.1, 86 aa), FIS3754_RS03060 (WP_062243603.1, 83 aa), FIS3754_RS03065 (WP_062243605.1, 92 aa)
- PsaL, Photosystem I reaction center subunit XI, PsaL (COG5710): FIS3754_RS07105 (WP_062245558.1, 172 aa), FIS3754_RS11110 (WP_016871860.1, 174 aa)
- PsaM, Photosystem I reaction center subunit XII, PsaM (COG5711): FIS3754_RS19405 (WP_009458331.1, 31 aa)
- Ycf4, Photosystem I assembly protein Ycf4 (COG5712): FIS3754_RS22630 (WP_009459895.1, 189 aa)
- Ycf3, Photosystem I assembly protein Ycf3, contains TPR repeats (COG5713): FIS3754_RS06305 (WP_009457927.1, 173 aa), FIS3754_RS21205 (WP_062249576.1, 699 aa)
- Ycf37, Photosystem I assembly protein Ycf37, contains TPR repeats (COG5714): FIS3754_RS00315 (WP_062242685.1, 728 aa), FIS3754_RS21665 (WP_062250837.1, 174 aa)
- Ycf33, Photosystem I auxiliary component Ycf33, involved in cyclic electron transport (COG5715): FIS3754_RS13290 (WP_009454713.1, 68 aa)
- LHCA5, Photosystem I light harvesting complex protein, LHCA5/LHCA6/HLI5/Ycf17 family (COG5743): FIS3754_RS00590 (WP_085948455.1, 70 aa), FIS3754_RS02625 (WP_062243390.1, 387 aa), FIS3754_RS08805 (WP_009456324.1, 71 aa), FIS3754_RS14955 (WP_009457266.1, 59 aa), FIS3754_RS15070 (WP_062247782.1, 67 aa), FIS3754_RS23165 (WP_009459389.1, 60 aa), FIS3754_RS25405 (WP_009453905.1, 57 aa)
- PsaX, Photosystem I protein PsaX (COG5745): FIS3754_RS08850 (WP_026086226.1, 48 aa)
